Gluconeogenesis in Flavobacterium fluviale

Class: Carbohydrate biosynthesis. Proteins placed by automatic annotation (unreviewed entries).

Member: pyruvate, water dikinase (EC 2.7.9.2). Genes: HYN86_11160 (A0A344LT81)
  pyruvate + ATP + H2O = phosphoenolpyruvate + AMP + phosphate + 2 H(+) [RHEA:11364]
Member: glucose-6-phosphate isomerase (EC 5.3.1.9). Genes: pgi (HYN86_03390, A0A344LP51)
  alpha-D-glucose 6-phosphate = beta-D-fructose 6-phosphate [RHEA:11816]
Member: triose-phosphate isomerase (EC 5.3.1.1). Genes: tpiA (HYN86_12505, A0A344LTX4)
  D-glyceraldehyde 3-phosphate = dihydroxyacetone phosphate [RHEA:18585]
Member: phosphoenolpyruvate carboxykinase (ATP) (EC 4.1.1.49). Genes: pckA (HYN86_06315, A0A344LQP1)
  oxaloacetate + ATP = phosphoenolpyruvate + ADP + CO2 [RHEA:18617]
